# Taurine and hypotaurine metabolism - Cucumis melo (muskmelon)
KEGG pathway cmo00430
Organism: Cucumis melo (muskmelon) (Eukaryotes > Plants > Eudicots > Cucumber family)
The steps and any description are KEGG's general ones. This genome's genes are matched to them by orthology.
Class: Metabolism > Metabolism of other amino acids

Reactions:
  L-Cysteate => Taurine. L-Cysteate <=> Taurine + CO2 (R01682, EC 4.1.1.15). Catalysed by glutamate decarboxylase: 103501361, 103502192, 103504126.
  Taurine => 5-L-Glutamyl-taurine. (5-L-Glutamyl)-peptide + Taurine <=> Peptide + 5-L-Glutamyl-taurine (R01687, EC 2.3.2.2). Catalysed by gamma-glutamyltranspeptidase / glutathione hydrolase / leukotriene-C4 hydrolase: 103498319, 103485006.
  3-Sulfino-L-alanine => Hypotaurine. 3-Sulfino-L-alanine <=> Hypotaurine + CO2 (R02466, EC 4.1.1.15). Catalysed by glutamate decarboxylase: 103501361, 103502192, 103504126.
  Hypotaurine => Taurine. Hypotaurine + NADPH + H+ + Oxygen <=> Taurine + NADP+ + H2O (R12959, EC 1.8.1.-). Catalysed by dimethylaniline monooxygenase (N-oxide forming) / hypotaurine monooxygenase: 103487394, 103490485, 103490462, 103492398, 103490505, 103490470, 103502647.

Compounds on the reference map, across all species:
Pyruvate; Acetyl-CoA; L-Glutamate; 2-Oxoglutarate; Acetate; L-Alanine; Acetaldehyde; Sulfite; L-Cysteine; Acetyl phosphate; Taurine; L-Cysteate; Hypotaurine; Sulfoacetaldehyde; 3-Sulfino-L-alanine; Cysteamine; Taurocyamine; N-Phosphotaurocyamine; Taurocholate; 2-Hydroxyethanesulfonate; 5-L-Glutamyl-taurine; Aminoacetaldehyde; Sulfoacetate; Sulfoacetyl-CoA

Related pathways:
  Cysteine and methionine metabolism; Cyanoamino acid metabolism; Glutathione metabolism; Pyruvate metabolism; Sulfur metabolism
